Reproductive structure development

Organism: Corymbia citriodora
Source: Plant Reactome R-CCI-9031669; GO: reproductive structure development (GO:0048608)

Inferred computationally, by protein orthology, from the curated rice pathway; names of forms and residue numbers follow that pathway's proteins.

Parent pathway: Growth and developmental processes
Sub-pathways:
- Reproductive meristem phase change
- Flower development
- Inflorescence development
- Anther and pollen development
- Seed development

Members (sub-pathways included) (127): gene-BT93_A0125, gene-BT93_A0375, gene-BT93_A0848, gene-BT93_A1044, gene-BT93_A1202, gene-BT93_A1700, gene-BT93_A1758, gene-BT93_A1816, gene-BT93_A1865, gene-BT93_A1960, gene-BT93_B0379, gene-BT93_B0391, gene-BT93_B1417, gene-BT93_B1563, gene-BT93_B1584, gene-BT93_B1979, gene-BT93_B2006, gene-BT93_B2011, gene-BT93_B2331, gene-BT93_B2411, gene-BT93_B2419, gene-BT93_B2741, gene-BT93_B2821, gene-BT93_B3013, gene-BT93_B3120, gene-BT93_C0030, gene-BT93_C0636, gene-BT93_C1088, gene-BT93_C1910, gene-BT93_D0060, gene-BT93_D0168, gene-BT93_D0310, gene-BT93_D0599, gene-BT93_D1166, gene-BT93_D1756, gene-BT93_D1937, gene-BT93_E0303, gene-BT93_E0497, gene-BT93_E0550, gene-BT93_E0731, gene-BT93_E0769, gene-BT93_E0913, gene-BT93_E1452, gene-BT93_E2131, gene-BT93_F0112, gene-BT93_F0173, gene-BT93_F0341, gene-BT93_F0393, gene-BT93_F0468, gene-BT93_F0537, gene-BT93_F0595, gene-BT93_F1035, gene-BT93_F1113, gene-BT93_F1695, gene-BT93_F1876, gene-BT93_F2446, gene-BT93_F2475, gene-BT93_F2502, gene-BT93_F2711, gene-BT93_F2820, gene-BT93_F2912, gene-BT93_F2944, gene-BT93_G0064, gene-BT93_G1064, gene-BT93_G1092, gene-BT93_G1338, gene-BT93_G1520, gene-BT93_G1660, gene-BT93_G1916, gene-BT93_G2084, gene-BT93_G2271, gene-BT93_H0749, gene-BT93_H1141, gene-BT93_H1233, gene-BT93_H1267, gene-BT93_H1495, gene-BT93_H1806, gene-BT93_H2558, gene-BT93_H2759, gene-BT93_H2862, gene-BT93_H2878, gene-BT93_H2908, gene-BT93_H2931, gene-BT93_H3430, gene-BT93_I0815, gene-BT93_I1396, gene-BT93_I1397, gene-BT93_I1548, gene-BT93_I1628, gene-BT93_J0124, gene-BT93_J0358, gene-BT93_J0398, gene-BT93_J0423, gene-BT93_J0594, gene-BT93_J0954, gene-BT93_J1175, gene-BT93_J1823, gene-BT93_K0133, gene-BT93_K0148, gene-BT93_K0654, gene-BT93_K0784, gene-BT93_K1055, gene-BT93_K1240, gene-BT93_K1272, gene-BT93_K1508, gene-BT93_K1665, gene-BT93_K1856, gene-BT93_K1986, gene-BT93_K2021, gene-BT93_K2032, gene-BT93_K2180, gene-BT93_K2336, gene-BT93_K2470, gene-BT93_L0066, gene-BT93_L0270, gene-BT93_L0710, gene-BT93_L1153, gene-BT93_L1954, gene-BT93_L2337, gene-BT93_L3655, gene-BT93_L3849, gene-BT93_L4107, gene-BT93_L4315, gene-BT93_L4348, gene-BT93_L5207, gene-BT93_L5530, gene-BT93_L5621